# autosomal dominant nonsyndromic deafness 21

Organism: Mus musculus
Source: Rat Genome Database disease ontology annotations
Evidence codes: ISO sequence orthology

An autosomal dominant nonsyndromic deafness that has material basis in variation in the chromosome region 6p24.1-p22.3.

Genes annotated directly (1):
- Ripor2 (RHO family interacting cell polarization regulator 2): ISO from CTD; ISO from OMIM; ISO from ClinVar PMID:25741868

Identifier: DOID:0110551
Synonyms: autosomal dominant deafness 21; autosomal dominant nonsyndromic hearing loss 21; DFNA21
Parent terms: is a autosomal dominant nonsyndromic deafness
